# Solute transport > carrier-mediated transport > APC superfamily > NCS-1 family

Organism: Schrenkiella parvula
Source: MapMan bin assignment (PLAZA 5.0)

Solute transport > carrier-mediated transport > APC superfamily > NCS-1 family > nucleobase cation transporter (PLUTO) (1):
Sp6g39190

Identifier: 24.2.3.2
Parent bin: Solute transport > carrier-mediated transport > APC superfamily
Child terms with annotated genes: Solute transport > carrier-mediated transport > APC superfamily > NCS-1 family > nucleobase cation transporter (PLUTO) (1)
